MapMan bin: Protein homeostasis > ubiquitin-proteasome system > membrane-associated protein degradation > chloroplast-associated protein degradation (CHLORAD) > protein retrotranslocase (SP2)
Species: Erigeron canadensis
Database: MapMan bin assignment (PLAZA 5.0)
Identifier: 19.2.4.3.2
Parent bin: Protein homeostasis > ubiquitin-proteasome system > membrane-associated protein degradation > chloroplast-associated protein degradation (CHLORAD)

Genes assigned to this bin (1):
- ECA238G0364
